Organism: Rousettus aegyptiacus. Proteins placed by automatic annotation (unreviewed entries).

Member: protein-synthesizing GTPase (EC 3.6.5.3). Genes: GFM1 (HJG63_005563, A0A7J8HPC3)
  GTP + H2O = GDP + phosphate + H(+) [RHEA:19669]

Pathway: polypeptide chain elongation (protein biosynthesis) in Rousettus aegyptiacus.
